DTTP biosynthesis in Cryobacterium cryoconiti

Class: Pyrimidine metabolism. Proteins placed by automatic annotation (unreviewed entries).

Member: thymidylate synthase (FAD) (EC 2.1.1.148). Genes: thyX (E3T49_14565, A0A4Y8JX48)
  dUMP + (6R)-5,10-methylene-5,6,7,8-tetrahydrofolate + NADPH + H(+) = dTMP + (6S)-5,6,7,8-tetrahydrofolate + NADP(+) [RHEA:29043]
